Novobiocin biosynthesis - Paenibacillus konkukensis
KEGG pathway pkp00401
Organism: Paenibacillus konkukensis (Prokaryotes > Bacteria > Bacilli > Paenibacillus)
Derived from the reference map by orthology, which does not show that the pathway is active here.
Class: Metabolism > Biosynthesis of other secondary metabolites

Reactions:
* L-Tyrosine <=> 3-(4-Hydroxyphenyl)pyruvate. L-Tyrosine + 2-Oxoglutarate <=> 3-(4-Hydroxyphenyl)pyruvate + L-Glutamate (R00734, EC 2.6.1.9). Catalysed by histidinol-phosphate aminotransferase: hisC (SK3146_01065), hisC2 (SK3146_05211).
* Prephenate => 3-(4-Hydroxyphenyl)pyruvate. Prephenate + NAD+ <=> 3-(4-Hydroxyphenyl)pyruvate + CO2 + NADH + H+ (R01728, EC 1.3.1.12). Catalysed by prephenate dehydrogenase: tyrA (SK3146_01064).
